EMBL GEMs Segniliparus rugosus ATCC BAA 974: Polyprenyl Metabolism
Organism: Segniliparus rugosus ATCC BAA 974
4 reactions and 1 gene.
The model file names no subsystems; reactions are grouped by the subsystem or pathway that their identifiers have in BiGG, VMH, KEGG or MetaCyc, so a group may be only a fragment of its pathway.

reaction | equation | compartment | EC | gene rule | PMID
DCPDPS | Farnesyl diphosphate + 7 Isopentenyl diphosphate => 7 Diphosphate + (E,E,E,E,E,E,E,Z,Z) Decaprenyl diphosphate | cytosol | - | - | -
UDPDPS2 | Isopentenyl diphosphate + (E,E,E,E,E,E,E,Z,Z) Decaprenyl diphosphate => Diphosphate + Undecaprenyl diphosphate | cytosol | - | WP_007471060.1 | -
Decaprenyl synthase | Farnesyl diphosphate + 7 Isopentenyl diphosphate => 7 Diphosphate + All trans Decaprenyl diphosphate | cytosol | 2.5.1.91 | - | -
Undecaprenyl-diphosphate synthase | Isopentenyl diphosphate + All trans Decaprenyl diphosphate => Diphosphate + Undecaprenyl diphosphate | cytosol | - | WP_007471060.1 | -